Protoheme biosynthesis in Calothrix parasitica NIES-267

Class: Porphyrin-containing compound metabolism. Proteins placed by automatic annotation (unreviewed entries).

Sub-pathway: protoheme from protoporphyrin-IX
Step 1 of 1: protoporphyrin ferrochelatase (EC 4.98.1.1); coproporphyrin ferrochelatase (EC 4.99.1.9). Genes: hemH (NIES267_18050, A0A1Z4LM68)
  heme b + 2 H(+) = protoporphyrin IX + Fe(2+) [RHEA:22584]
  Fe-coproporphyrin III + 2 H(+) = coproporphyrin III + Fe(2+) [RHEA:49572]

Not placed at a step:
Member: coproporphyrin ferrochelatase (EC 4.99.1.9). Genes: NIES267_06920 (A0A1Z4LIZ9)
  Fe-coproporphyrin III + 2 H(+) = coproporphyrin III + Fe(2+) [RHEA:49572]
